Oxidative Phosphorylation in Desulfovirgula thermocuniculi DSM 16036
Subsystem of EMBL GEMs Desulfovirgula thermocuniculi DSM 16036, a genome-scale metabolic model of Desulfovirgula thermocuniculi DSM 16036. It holds 8 reactions and 7 genes.
The model file names no subsystems; reactions are grouped by the subsystem or pathway that their identifiers have in BiGG, VMH, KEGG or MetaCyc, so a group may be only a fragment of its pathway.

1. Cytochrome oxidase bd (plastocianine-8  2 protons) (periplasm)
   0.5 O2 + Plastoquinol → H2O + Plastoquinone  (periplasm)

2. L-Lactate dehydrogenase (ubiquinone), EC 1.1.2.3
   L-Lactate + Ubiquinone-8 → Pyruvate + Ubiquinol-8  (cytosol)
   Genes: WP_027717559.1

3. NADH dehydrogenase (menaquinone-8 & 0 protons)
   H+ + Menaquinone 8 + NADH → Menaquinol 8 + NAD+  (cytosol)
   Genes: WP_027718952.1

4. NADPH Quinone Reductase (Menaquinone-8)
   H+ + Menaquinone 8 + NADPH → Menaquinol 8 + NADP+  (cytosol)
   Genes: WP_027718952.1

5. Nitrate reductase (Ubiquinol-8)
   2 H+ [cytosol] + Nitrate [cytosol] + Ubiquinol-8 [cytosol] → H2O [cytosol] + Nitrite [cytosol] + Ubiquinone-8 [cytosol] + 2 H+ [extracellular space]

6. Nitrite Reductase (NADH), EC 1.7.1.4
   5 H+ + 3 NADH + Nitrite → 2 H2O + 3 NAD+ + Ammonium  (cytosol)
   Genes: WP_027719077.1

7. Succinate dehydrogenase (irreversible)
   Ubiquinone-8 + Succinate → Fumarate + Ubiquinol-8  (cytosol)
   Genes: WP_027717260.1 and WP_027717261.1

8. Thioredoxin reductase (NADPH), EC 1.8.1.9
   H+ + NADPH + Oxidized thioredoxin → NADP+ + Reduced thioredoxin  (cytosol)
   Genes: WP_035107515.1 or WP_051276506.1